Organism: Fontimonas thermophila. Proteins placed by automatic annotation (unreviewed entries).

Sub-pathway: sn-glycerol 3-phosphate from glycerol
Step 1 of 1: glycerol kinase (EC 2.7.1.30). Genes: glpK (SAMN04488120_101213, A0A1I2HAG8)
  glycerol + ATP = sn-glycerol 3-phosphate + ADP + H(+) [RHEA:21644]

Pathway: glycerol degradation via glycerol kinase pathway (polyol metabolism) in Fontimonas thermophila.
